A KEGG organism pathway
Organism: Candidatus Borrelia tachyglossi Bc-F10-1268
Genes are placed on KEGG's reference pathway by orthology. The organism may not use every step.
Only part of this genome's gene assignments is listed here.

Reactions
L-Methionine => S-Adenosyl-L-methionine. Orthophosphate + Diphosphate + S-Adenosyl-L-methionine <=> ATP + L-Methionine + H2O (R00177, EC 2.5.1.6). Catalysed by S-adenosylmethionine synthetase: metK (CR532_01915).

The pathway described above: Biosynthesis of various plant secondary metabolites - Candidatus Borrelia tachyglossi Bc-F10-1268
KEGG pathway btac00999
Class: Metabolism > Biosynthesis of other secondary metabolites
